One subsystem of EMBL GEMs Thermanaerothrix daxensis GNS 1, a genome-scale metabolic model of Thermanaerothrix daxensis GNS 1: 6 reactions and 8 genes.
The model file names no subsystems; reactions are grouped by the subsystem or pathway that their identifiers have in BiGG, VMH, KEGG or MetaCyc, so a group may be only a fragment of its pathway.

reaction | equation | compartment | EC | gene rule | PMID
Adenosylhomocysteinase | S-Adenosyl-L-homocysteine + H2O <=> Adenosine + L-Homocysteine | cytosol | 3.3.1.1 | WP_054521333.1 | -
Methionine synthase | 5-Methyltetrahydrofolate + L-Homocysteine => H+ + L-Methionine + 5,6,7,8-Tetrahydrofolate | cytosol | 2.1.1.13 | WP_054520972.1 or WP_054521612.1 or WP_083461851.1 | -
Methionine adenosyltransferase | ATP + H2O + L-Methionine => S-Adenosyl-L-methionine + Phosphate + Diphosphate | cytosol | 2.5.1.6 | WP_054521979.1 | -
Methionine g lyase | H2O + L-Methionine => 2-Oxobutanoate + Ammonium + Methanethiol | cytosol | 4.4.1.11 | WP_054520322.1 | -
S-adenosylhomocysteine nucleosidase | S-Adenosyl-L-homocysteine + H2O => Adenine + S-Ribosyl-L-homocysteine | cytosol | 3.2.2.9 | WP_054522070.1 | -
Cystathionine b-lyase | L-Cystathionine + H2O => L-Homocysteine + Ammonium + Pyruvate | cytosol | 4.4.1.8 | WP_054522495.1 | -

Subsystem: Methionine Metabolism